Pyridoxal phosphate biosynthesis in Limosilactobacillus reuteri sub reuteri DSM 20016

Genome GCF_000016825.1 (Bacilli); 2 of 8 orthologous groups present.

- PdxB, 4-phosphoerythronate dehydrogenase (COG1052; EC 1.1.1.290): LREU_RS00220 (WP_003669550.1, 331 aa), LREU_RS03675 (WP_003668196.1, 330 aa), LREU_RS08525 (WP_011953561.1, 330 aa), LREU_RS08830 (WP_003669102.1, 334 aa)
- dxs, Deoxyxylulose-5-phosphate synthase (COG1154; EC 2.2.1.7): LREU_RS05030 (WP_003667808.1, 591 aa)
Not found in this genome: pdxA (COG1995), pdxJ (COG0854), pdxK (COG2240), pdxH (COG0259), SNZ1 (COG0214), SNZ2 (COG0311)
